Oxidative phosphorylation in Testicularia cyperi

Class: Energy metabolism. Proteins placed by automatic annotation (unreviewed entries).

Other members. Genes: BCV70DRAFT_30233 (A0A317XKN3), BCV70DRAFT_197377 (A0A317XZC7)
